Vitamin B6 metabolism - Polynucleobacter necessarius
KEGG pathway pne00750
Organism: Polynucleobacter necessarius (Prokaryotes > Bacteria > Betaproteobacteria > Polynucleobacter)
The steps and any description are KEGG's general ones. This genome's genes are matched to them by orthology.
Only part of this genome's gene assignments is listed here.
Class: Metabolism > Metabolism of cofactors and vitamins

Reactions
  2-Oxo-3-hydroxy-4-phosphobutanoate <=> O-Phospho-4-hydroxy-L-threonine. O-Phospho-4-hydroxy-L-threonine + 2-Oxoglutarate <=> 2-Oxo-3-hydroxy-4-phosphobutanoate + L-Glutamate (R05085, EC 2.6.1.52). Catalysed by phosphoserine aminotransferase: Pnec_1314.
  Pyridoxine phosphate => Pyridoxal phosphate. Pyridoxine phosphate + Oxygen <=> Hydrogen peroxide + Pyridoxal phosphate (R00278, EC 1.4.3.5). Catalysed by pyridoxamine 5'-phosphate oxidase: Pnec_1193.
  O-Phospho-4-hydroxy-L-threonine => 4-Hydroxy-L-threonine. O-Phospho-4-hydroxy-L-threonine + H2O <=> 4-Hydroxy-L-threonine + Orthophosphate (R05086, EC 4.2.3.1). Catalysed by threonine synthase: Pnec_0446.
  Pyridoxine <=> Pyridoxal. Pyridoxine + Oxygen <=> Pyridoxal + Hydrogen peroxide (R01711, EC 1.4.3.5). Catalysed by pyridoxamine 5'-phosphate oxidase: Pnec_1193.
  Pyridoxamine phosphate => Pyridoxal phosphate. Pyridoxamine phosphate + H2O + Oxygen <=> Pyridoxal phosphate + Ammonia + Hydrogen peroxide (R00277, EC 1.4.3.5). Catalysed by pyridoxamine 5'-phosphate oxidase: Pnec_1193.
  Pyridoxamine <=> Pyridoxal. Pyridoxamine + H2O + Oxygen <=> Pyridoxal + Ammonia + Hydrogen peroxide (R01710, EC 1.4.3.5). Catalysed by pyridoxamine 5'-phosphate oxidase: Pnec_1193.
